# Vitamin B6 metabolism - Methylocystis hydrogenophila
KEGG pathway msc00750
Organism: Methylocystis hydrogenophila (Prokaryotes > Bacteria > Alphaproteobacteria > Methylocystis)
Derived from the reference map by orthology, which does not show that the pathway is active here.
Class: Metabolism > Metabolism of cofactors and vitamins

## Pyridoxal phosphate biosynthesis, erythrose-4P => pyridoxal-P (module M00124, partly present)
1. D-Erythrose 4-phosphate <=> 4-Phospho-D-erythronate. Reaction R01825. No gene is listed for this step.
2. 4-Phospho-D-erythronate <=> 2-Oxo-3-hydroxy-4-phosphobutanoate. Reaction R04210. No gene is listed for this step.
3. 2-Oxo-3-hydroxy-4-phosphobutanoate <=> O-Phospho-4-hydroxy-L-threonine. O-Phospho-4-hydroxy-L-threonine + 2-Oxoglutarate <=> 2-Oxo-3-hydroxy-4-phosphobutanoate + L-Glutamate (R05085, EC 2.6.1.52). Catalysed by phosphoserine aminotransferase: BN69_1378.
4. O-Phospho-4-hydroxy-L-threonine => 2-Amino-3-oxo-4-phosphonooxybutyrate. O-Phospho-4-hydroxy-L-threonine + NAD+ <=> 2-Amino-3-oxo-4-phosphonooxybutyrate + NADH + H+ (R05681, EC 1.1.1.262). Catalysed by 4-hydroxythreonine-4-phosphate dehydrogenase: pdxA (BN69_2181).
5. 2-Amino-3-oxo-4-phosphonooxybutyrate => 3-Amino-2-oxopropyl phosphate. 2-Amino-3-oxo-4-phosphonooxybutyrate <=> 3-Amino-2-oxopropyl phosphate + CO2 (R07406, EC 1.1.1.262). Catalysed by 4-hydroxythreonine-4-phosphate dehydrogenase: pdxA.
6. 3-Amino-2-oxopropyl phosphate => Pyridoxine phosphate. 3-Amino-2-oxopropyl phosphate + 1-Deoxy-D-xylulose 5-phosphate <=> Pyridoxine phosphate + Orthophosphate + 2 H2O (R05838, EC 2.6.99.2). Catalysed by pyridoxine 5-phosphate synthase: pdxJ (BN69_1068).
7. Pyridoxine phosphate => Pyridoxal phosphate. Pyridoxine phosphate + Oxygen <=> Hydrogen peroxide + Pyridoxal phosphate (R00278, EC 1.4.3.5). Catalysed by pyridoxamine 5'-phosphate oxidase: pdxH (BN69_2028).

## Further reactions
O-Phospho-4-hydroxy-L-threonine => 4-Hydroxy-L-threonine. O-Phospho-4-hydroxy-L-threonine + H2O <=> 4-Hydroxy-L-threonine + Orthophosphate (R05086, EC 4.2.3.1). Catalysed by threonine synthase: BN69_3056.
Pyridoxine <=> Pyridoxal. Pyridoxine + NADP+ <=> Pyridoxal + NADPH + H+ (R01708, EC 1.1.1.65). Catalysed by pyridoxine 4-dehydrogenase: BN69_1435.
Pyridoxine <=> Pyridoxal. Pyridoxine + Oxygen <=> Pyridoxal + Hydrogen peroxide (R01711, EC 1.4.3.5). Catalysed by pyridoxamine 5'-phosphate oxidase: pdxH.
Pyridoxamine phosphate => Pyridoxal phosphate. Pyridoxamine phosphate + H2O + Oxygen <=> Pyridoxal phosphate + Ammonia + Hydrogen peroxide (R00277, EC 1.4.3.5). Catalysed by pyridoxamine 5'-phosphate oxidase: pdxH.
Pyridoxamine <=> Pyridoxal. Pyridoxamine + H2O + Oxygen <=> Pyridoxal + Ammonia + Hydrogen peroxide (R01710, EC 1.4.3.5). Catalysed by pyridoxamine 5'-phosphate oxidase: pdxH.
